Lipid IV(A) biosynthesis in Bordetella petrii DSM 12804

Class: Glycolipid biosynthesis. Proteins placed by automatic annotation (unreviewed entries).

Sub-pathway: lipid IV(A) from (3R)-3-hydroxytetradecanoyl-[acyl-carrier-protein] and UDP-N-acetyl-alpha-D-glucosamine
Step 1 of 6: acyl-[acyl-carrier-protein]--UDP-N-acetylglucosamine O-acyltransferase (EC 2.3.1.129). Genes: lpxA (Bpet2523, A9INS2)
  a (3R)-hydroxyacyl-[ACP] + UDP-N-acetyl-alpha-D-glucosamine = a UDP-3-O-[(3R)-3-hydroxyacyl]-N-acetyl-alpha-D-glucosamine + holo-[ACP] [RHEA:67812]
Step 2 of 6: UDP-3-O-acyl-N-acetylglucosamine deacetylase (EC 3.5.1.108). Genes: lpxC (Bpet0703, A9I4X4)
  a UDP-3-O-[(3R)-3-hydroxyacyl]-N-acetyl-alpha-D-glucosamine + H2O = a UDP-3-O-[(3R)-3-hydroxyacyl]-alpha-D-glucosamine + acetate [RHEA:67816]
Step 4 of 6: UDP-2,3-diacylglucosamine diphosphatase (EC 3.6.1.54). Genes: lpxH (Bpet3454, A9HXK2)
  UDP-2-N,3-O-bis[(3R)-3-hydroxytetradecanoyl]-alpha-D-glucosamine + H2O = 2-N,3-O-bis[(3R)-3-hydroxytetradecanoyl]-alpha-D-glucosaminyl 1-phosphate + UMP + 2 H(+) [RHEA:25213]
